Galactose metabolism - Gordonia otitidis
KEGG pathway goi00052
Organism: Gordonia otitidis (Prokaryotes > Bacteria > Actinomycetota > Gordonia)
The steps and any description are KEGG's general ones. This genome's genes are matched to them by orthology.
Class: Metabolism > Carbohydrate metabolism

UDP-Galf biosynthesis, UDP-Glc => UDP-Galf (module M01004, complete in this genome)
1. UDP-glucose <=> UDP-alpha-D-galactose (R00291, EC 5.1.3.2). Catalysed by UDP-glucose 4-epimerase: galE (LK459_06435), LK459_14190.
2. UDP-alpha-D-galactose <=> UDP-alpha-D-galactofuranose (R00505, EC 5.4.99.9). Catalysed by UDP-galactopyranose mutase: glf (LK459_07835).

Further reactions
- D-Tagatose 6-phosphate <=> D-Tagatose 1,6-bisphosphate. D-Tagatose 6-phosphate + ATP <=> D-Tagatose 1,6-bisphosphate + ADP (R03236, EC 2.7.1.11). Catalysed by ATP-dependent phosphofructokinase / diphosphate-dependent phosphofructokinase: LK459_18215.
- alpha-D-Glucose <=> alpha-D-Glucose 6-phosphate. ATP + alpha-D-Glucose <=> ADP + alpha-D-Glucose 6-phosphate (R01786, EC 2.7.1.2). Catalysed by glucokinase: LK459_19310.
- alpha-D-Galactosyl-(1->3)-1D-myo-inositol <=> D-Galactose + myo-Inositol. alpha-D-Galactosyl-(1->3)-1D-myo-inositol + H2O <=> myo-Inositol + D-Galactose (R01194, EC 3.2.1.22). Catalysed by alpha-galactosidase: LK459_17130.
- Raffinose => Sucrose. Raffinose + H2O <=> D-Galactose + Sucrose (R01103, EC 3.2.1.22). Catalysed by alpha-galactosidase: LK459_17130.
- Sucrose => D-Glucose + D-Fructose. Sucrose + H2O <=> D-Fructose + D-Glucose (R00801, EC 3.2.1.20). Catalysed by alpha-glucosidase: LK459_00585.
- Melibiose => D-Galactose + D-Glucose. Melibiose + H2O <=> D-Galactose + D-Glucose (R01101, EC 3.2.1.22). Catalysed by alpha-galactosidase: LK459_17130.
- Stachyose => D-Galactose + Raffinose. Stachyose + H2O <=> Raffinose + D-Galactose (R03634, EC 3.2.1.22). Catalysed by alpha-galactosidase: LK459_17130.
- D-Gal alpha 1->6D-Gal alpha 1->6D-Glucose => Melibiose + D-Galactose. D-Gal alpha 1->6D-Gal alpha 1->6D-Glucose + H2O <=> D-Galactose + Melibiose (R05549, EC 3.2.1.22). Catalysed by alpha-galactosidase: LK459_17130.
- D-Glucose 1-phosphate <=> UDP-glucose. UTP + D-Glucose 1-phosphate <=> Diphosphate + UDP-glucose (R00289, EC 2.7.7.9). Catalysed by UTP--glucose-1-phosphate uridylyltransferase: LK459_03560.
- D-Glucose 1-phosphate <=> alpha-D-Glucose 6-phosphate (R00959, EC 5.4.2.2). Catalysed by phosphoglucomutase: pgm (LK459_17155).
- 3-beta-D-Galactosyl-sn-glycerol <=> Glycerol + D-Galactose. 3-beta-D-Galactosyl-sn-glycerol + H2O <=> D-Galactose + Glycerol (R01104, EC 3.2.1.22). Catalysed by alpha-galactosidase: LK459_17130.
- Epimelibiose <=> D-Mannose + D-Galactose. Epimelibiose + H2O <=> D-Mannose + D-Galactose (R01329, EC 3.2.1.22). Catalysed by alpha-galactosidase: LK459_17130.
- Melibiitol <=> D-Sorbitol + D-Galactose. Melibiitol + H2O <=> D-Sorbitol + D-Galactose (R02926, EC 3.2.1.22). Catalysed by alpha-galactosidase: LK459_17130.

Modules complete in this genome
- UDP-Galf biosynthesis, UDP-Glc => UDP-Galf (M01004)
